# Aminoacyl-tRNA biosynthesis - Staphylococcus hsinchuensis
KEGG pathway shsi00970
Organism: Staphylococcus hsinchuensis (Prokaryotes > Bacteria > Bacilli > Staphylococcus)
Projected from a reference pathway through KEGG orthologs, so not all of it need apply to this organism.
Only part of this genome's gene assignments is listed here.
Class: Genetic Information Processing > Translation

Reactions:
  L-Tyrosine => L-Tyrosyl-tRNA(Tyr). ATP + L-Tyrosine + tRNA(Tyr) <=> AMP + Diphosphate + L-Tyrosyl-tRNA(Tyr) (R02918, EC 6.1.1.1). Catalysed by tyrosyl-tRNA synthetase: tyrS (QQM35_09775).
  L-Alanine => L-Alanyl-tRNA. ATP + L-Alanine + tRNA(Ala) <=> AMP + Diphosphate + L-Alanyl-tRNA (R03038, EC 6.1.1.7). Catalysed by alanyl-tRNA synthetase: alaS (QQM35_09210).
  L-Arginine => L-Arginyl-tRNA(Arg). ATP + L-Arginine + tRNA(Arg) <=> AMP + Diphosphate + L-Arginyl-tRNA(Arg) (R03646, EC 6.1.1.19). Catalysed by arginyl-tRNA synthetase: argS (QQM35_04725).
  L-Asparagine => L-Asparaginyl-tRNA(Asn). ATP + L-Asparagine + tRNA(Asn) <=> AMP + Diphosphate + L-Asparaginyl-tRNA(Asn) (R03648, EC 6.1.1.22). Catalysed by asparaginyl-tRNA synthetase: asnS (QQM35_08465).
  L-Asparaginyl-tRNA(Asn) => L-Aspartyl-tRNA(Asn). L-Asparaginyl-tRNA(Asn) + L-Glutamate + Orthophosphate + ADP <=> L-Aspartyl-tRNA(Asn) + L-Glutamine + ATP + H2O (R04212, EC 6.3.5.6). Catalysed by aspartyl-tRNA(Asn)/glutamyl-tRNA(Gln) amidotransferase subunit A: gatA (QQM35_10660); aspartyl-tRNA(Asn)/glutamyl-tRNA(Gln) amidotransferase subunit B: gatB (QQM35_10655); aspartyl-tRNA(Asn)/glutamyl-tRNA(Gln) amidotransferase subunit C: gatC (QQM35_10665).
  L-Cysteine => L-Cysteinyl-tRNA(Cys). ATP + L-Cysteine + tRNA(Cys) <=> AMP + Diphosphate + L-Cysteinyl-tRNA(Cys) (R03650, EC 6.1.1.16). Catalysed by cysteinyl-tRNA synthetase: cysS (QQM35_04225).
  L-Glutamate => L-Glutamyl-tRNA(Gln). ATP + L-Glutamate + tRNA(Gln) <=> AMP + Diphosphate + L-Glutamyl-tRNA(Gln) (R03651, EC 6.1.1.24). Catalysed by nondiscriminating glutamyl-tRNA synthetase: gltX (QQM35_04215).
  Glutaminyl-tRNA => L-Glutamyl-tRNA(Gln). Glutaminyl-tRNA + L-Glutamate + Orthophosphate + ADP <=> L-Glutamyl-tRNA(Gln) + L-Glutamine + ATP + H2O (R03905, EC 6.3.5.7). Catalysed by aspartyl-tRNA(Asn)/glutamyl-tRNA(Gln) amidotransferase subunit A: gatA; aspartyl-tRNA(Asn)/glutamyl-tRNA(Gln) amidotransferase subunit B: gatB; aspartyl-tRNA(Asn)/glutamyl-tRNA(Gln) amidotransferase subunit C: gatC.
  L-Histidine => L-Histidyl-tRNA(His). ATP + L-Histidine + tRNA(His) <=> AMP + Diphosphate + L-Histidyl-tRNA(His) (R03655, EC 6.1.1.21). Catalysed by histidyl-tRNA synthetase: hisS (QQM35_09280).
  L-Isoleucine => L-Isoleucyl-tRNA(Ile). ATP + L-Isoleucine + tRNA(Ile) <=> AMP + Diphosphate + L-Isoleucyl-tRNA(Ile) (R03656, EC 6.1.1.5). Catalysed by isoleucyl-tRNA synthetase: ileS (QQM35_07235).
  L-Leucine => L-Leucyl-tRNA. ATP + L-Leucine + tRNA(Leu) <=> AMP + Diphosphate + L-Leucyl-tRNA (R03657, EC 6.1.1.4). Catalysed by leucyl-tRNA synthetase: leuS (QQM35_09910).
  L-Lysine => L-Lysyl-tRNA. ATP + L-Lysine + tRNA(Lys) <=> AMP + Diphosphate + L-Lysyl-tRNA (R03658, EC 6.1.1.6). Catalysed by lysyl-tRNA synthetase, class II: lysS (QQM35_04080).
  L-Methionine => L-Methionyl-tRNA. ATP + L-Methionine + tRNA(Met) <=> AMP + Diphosphate + L-Methionyl-tRNA (R03659, EC 6.1.1.10). Catalysed by methionyl-tRNA synthetase: metG (QQM35_03945).
  L-Methionyl-tRNA + 10-Formyltetrahydrofolate <=> Tetrahydrofolate + N-Formylmethionyl-tRNA (R03940, EC 2.1.2.9). Catalysed by methionyl-tRNA formyltransferase: fmt (QQM35_07345).
  L-Phenylalanine => L-Phenylalanyl-tRNA(Phe). ATP + L-Phenylalanine + tRNA(Phe) <=> AMP + Diphosphate + L-Phenylalanyl-tRNA(Phe) (R03660, EC 6.1.1.20). Catalysed by phenylalanyl-tRNA synthetase alpha chain: pheS (QQM35_06990); phenylalanyl-tRNA synthetase beta chain: pheT (QQM35_06995).
  L-Serine => L-Seryl-tRNA(Ser). ATP + L-Serine + tRNA(Ser) <=> AMP + Diphosphate + L-Seryl-tRNA(Ser) (R03662, EC 6.1.1.11). Catalysed by seryl-tRNA synthetase: serS (QQM35_03195).
  L-Threonine => L-Threonyl-tRNA(Thr). ATP + L-Threonine + tRNA(Thr) <=> AMP + Diphosphate + L-Threonyl-tRNA(Thr) (R03663, EC 6.1.1.3). Catalysed by threonyl-tRNA synthetase: thrS (QQM35_09540).
  L-Tryptophan => L-Tryptophanyl-tRNA(Trp). ATP + L-Tryptophan + tRNA(Trp) <=> AMP + Diphosphate + L-Tryptophanyl-tRNA(Trp) (R03664, EC 6.1.1.2). Catalysed by tryptophanyl-tRNA synthetase: trpS (QQM35_06345).
  L-Aspartate => L-Aspartyl-tRNA(Asp). tRNA(Asp) + L-Aspartate + ATP <=> L-Aspartyl-tRNA(Asp) + Diphosphate + AMP (R05577, EC 6.1.1.12). Catalysed by aspartyl-tRNA synthetase: aspS (QQM35_09275).
  L-Glutamate => L-Glutamyl-tRNA(Glu). tRNA(Glu) + L-Glutamate + ATP <=> L-Glutamyl-tRNA(Glu) + Diphosphate + AMP (R05578, EC 6.1.1.24). Catalysed by nondiscriminating glutamyl-tRNA synthetase: gltX.
  L-Serine => L-Seryl-tRNA(Sec). ATP + L-Serine + tRNA(Sec) <=> AMP + Diphosphate + L-Seryl-tRNA(Sec) (R08218, EC 6.1.1.11). Catalysed by seryl-tRNA synthetase: serS.

Other genes on the map:
  QQM35_00520: tRNA-Tyr [K14236]
  QQM35_10355: tRNA-Tyr [K14236]
